Bipolaris_sorokiniana_COBRApy_compatible (JorgeAEP/JorgeEspejel_MasterThesis): Starch and sucrose metabolism
Organism: Bipolaris sorokiniana
24 reactions and 45 genes.

reaction | equation | compartment | EC | gene rule | PMID
R00801: sucrose glucohydrolase | H2O + Sucrose <=> D-Glucose + D-Fructose | system | 3.2.1.10, 3.2.1.20, 3.2.1.26, 3.2.1.48 | XP_007702214.1 or XP_007694928.1 or XP_007702442.1 or XP_007695793.1 or XP_007704585.1 or XP_007699132.1 or XP_007700490.1 or XP_007696158.1 or XP_007703996.1 or XP_007696432.1 | -
R00010: alpha,alpha-trehalose glucohydrolase | H2O + alpha,alpha-Trehalose <=> 2 D-Glucose | system | 3.2.1.28 | XP_007699124.1 | -
R00028: maltose glucohydrolase | H2O + Maltose <=> 2 D-Glucose | system | 3.2.1.20 | XP_007702214.1 or XP_007694928.1 or XP_007695793.1 or XP_007704585.1 or XP_007699132.1 or XP_007696432.1 | -
R00299: ATP:D-glucose 6-phosphotransferase | ATP + D-Glucose <=> ADP + D-Glucose 6-phosphate | system | 2.7.1.1, 2.7.1.2 | COCSADRAFT_328020 or COCSADRAFT_130382 | -
R00771: D-glucose-6-phosphate aldose-ketose-isomerase | D-Glucose 6-phosphate <=> D-Fructose 6-phosphate | system | 5.3.1.9 | COCSADRAFT_36190 | -
R00760: ATP:D-fructose 6-phosphotransferase | ATP + D-Fructose <=> ADP + D-Fructose 6-phosphate | system | 2.7.1.1, 2.7.1.4 | COCSADRAFT_328020 or COCSADRAFT_130382 | -
R00837: alpha,alpha-trehalose-6-phosphate phosphoglucohydrolase | H2O + alpha,alpha'-Trehalose 6-phosphate <=> D-Glucose + D-Glucose 6-phosphate | system | 3.2.1.93, 3.2.1.122 | XP_007694928.1 | -
R00306: cellobiose glucohydrolase | H2O + Cellobiose <=> 2 D-Glucose | system | 3.2.1.21, 3.2.1.74 | XP_007704531.1 or XP_007700786.1 or XP_007699114.1 or XP_007694633.1 or XP_007703252.1 or XP_007703594.1 or XP_007698553.1 or XP_007702360.1 or XP_007696483.1 or XP_007702036.1 or XP_007705650.1 | -
R01718: isomaltose 6-alpha-D-glucanohydrolase | H2O + Isomaltose <=> D-Glucose + alpha-D-Glucose | system | 3.2.1.10 | XP_007702214.1 or XP_007694928.1 or XP_007702442.1 or XP_007695793.1 or XP_007704585.1 or XP_007699132.1 | -
R03527: D-glucoside glucohydrolase | H2O + beta-D-Glucoside <=> D-Glucose + ROH | system | 3.2.1.21 | XP_007704531.1 or XP_007700786.1 or XP_007699114.1 or XP_007694633.1 or XP_007703252.1 or XP_007703594.1 or XP_007698553.1 or XP_007702360.1 or XP_007696483.1 or XP_007702036.1 or XP_007705650.1 | -
R08639: alpha-D-glucose 1,6-phosphomutase | D-Glucose 1-phosphate <=> D-Glucose 6-phosphate | system | 5.4.2.2, 5.4.2.5 | COCSADRAFT_124799 | -
R00951: ADP-glucose glucose-1-phosphohydrolase | H2O + ADP-glucose <=> AMP + D-Glucose 1-phosphate | system | 3.6.1.21 | COCSADRAFT_37531 | -
R00287: UDP-glucose glucophosphohydrolase | H2O + UDP-glucose <=> D-Glucose 1-phosphate + UMP | system | 3.6.1.9, 3.6.1.45 | COCSADRAFT_120120 | -
R00289: UTP:alpha-D-glucose-1-phosphate uridylyltransferase | UTP + D-Glucose 1-phosphate <=> Diphosphate + UDP-glucose | system | 2.7.7.9, 2.7.7.64 | COCSADRAFT_36632 | -
R02737: UDPglucose:D-glucose-6-phosphate 1-alpha-D-glucosyltransferase | UDP-glucose + alpha-D-Glucose 6-phosphate <=> UDP + alpha,alpha'-Trehalose 6-phosphate | system | 2.4.1.15 | XP_007700760.1 or XP_007697603.1 | -
R02778: trehalose-6-phosphate phosphohydrolase | H2O + alpha,alpha'-Trehalose 6-phosphate <=> Orthophosphate + alpha,alpha-Trehalose | system | 3.1.3.12 | XP_007697603.1 | -
R01660: 3-phospho-D-glyceroyl-phosphate:alpha-D-glucose-1-phosphate 6-phosphotransferase | D-Glucose 1-phosphate + 3-Phospho-D-glyceroyl phosphate <=> 3-Phospho-D-glycerate + alpha-D-Glucose 1,6-bisphosphate | system | 2.7.1.106 | COCSADRAFT_35048 | -
R02111: 1,4-alpha-D-glucan:orthophosphate alpha-D-glucosyltransferase | Orthophosphate + Starch <=> D-Glucose 1-phosphate + Amylose | system | 2.4.1.1 | XP_007701593.1 or XP_007702365.1 | -
R02112: 1,4-alpha-D-glucan maltohydrolase | Starch <=> Maltose + Dextrin | system | 3.2.1.1, 3.2.1.2, 3.2.1.133 | XP_007701867.1 | -
R11262: maltodextrin maltohydrolase | H2O + Maltodextrin <=> Maltose | system | 3.2.1.1, 3.2.1.2, 3.2.1.133 | XP_007701867.1 | -
R11308 | Cellodextrin <=> Cellobiose | system | 3.2.1.4, 3.2.1.91 | XP_007694303.1 or XP_007702495.1 or XP_007696862.1 or XP_007701837.1 or XP_007702164.1 or XP_007699991.1 or XP_007704973.1 or XP_007697144.1 or XP_007696040.1 | -
R11311 | Levan => Levanbiose | system | 3.2.1.65 | XP_007699738.1 | -
R00811: protein-Npi-phospho-L-histidine:sugar phosphotransferase | Sucrose + Protein N(pi)-phospho-L-histidine => Sucrose 6-phosphate + Protein histidine | system | 2.7.1.211 | - | -
R03921: sucrose 6-phosphate fructohydrolase | H2O + Sucrose 6-phosphate => D-Glucose 6-phosphate + D-Fructose | system | 3.2.1.26 | XP_007700490.1 or XP_007696158.1 or XP_007703996.1 | -

Genes: XP_007699124.1, XP_007702214.1, XP_007694928.1, XP_007695793.1, XP_007704585.1, XP_007699132.1, XP_007696432.1, COCSADRAFT_120120, COCSADRAFT_36632, COCSADRAFT_328020, COCSADRAFT_130382, XP_007704531.1, XP_007700786.1, XP_007699114.1, XP_007694633.1, XP_007703252.1, XP_007703594.1, XP_007698553.1, XP_007702360.1, XP_007696483.1, XP_007702036.1, XP_007705650.1, COCSADRAFT_36190, XP_007702442.1, XP_007700490.1, XP_007696158.1, XP_007703996.1, COCSADRAFT_37531, COCSADRAFT_35048, XP_007701593.1, XP_007702365.1, XP_007701867.1, XP_007700760.1, XP_007697603.1, COCSADRAFT_124799, XP_007694303.1, XP_007702495.1, XP_007696862.1, XP_007701837.1, XP_007702164.1, XP_007699991.1, XP_007704973.1, XP_007697144.1, XP_007696040.1, XP_007699738.1